A KEGG organism pathway
Organism: Polynucleobacter sp. SHI2 (Prokaryotes > Bacteria > Betaproteobacteria > Polynucleobacter)
The steps and any description are KEGG's general ones. This genome's genes are matched to them by orthology.

## Reactions
- Anthranilate => Catechol. Anthranilate + Oxygen + NADH + H+ <=> Catechol + Ammonia + CO2 + NAD+ (R00823, EC 1.14.12.1). Catalysed by anthranilate 1,2-dioxygenase large subunit: PSHI2_04840; anthranilate 1,2-dioxygenase small subunit: PSHI2_04850.
- Anthranilate => Catechol. Anthranilate + Oxygen + NADPH + H+ <=> Catechol + Ammonia + CO2 + NADP+ (R00825, EC 1.14.12.1). Catalysed by anthranilate 1,2-dioxygenase large subunit: PSHI2_04840; anthranilate 1,2-dioxygenase small subunit: PSHI2_04850.
- 3,4-Dihydroxybenzoate => 4-Carboxy-2-hydroxymuconate semialdehyde. 3,4-Dihydroxybenzoate + Oxygen <=> 4-Carboxy-2-hydroxymuconate semialdehyde (R01632, EC 1.13.11.8). Catalysed by protocatechuate 4,5-dioxygenase, alpha chain: PSHI2_17650; protocatechuate 4,5-dioxygenase, beta chain: pcaH (PSHI2_17660).
- 4-Nitrophenol => p-Benzoquinone. p-Benzoquinone + Nitrite + NADP+ + H2O <=> 4-Nitrophenol + Oxygen + NADPH + H+ (R05258, EC 1.14.13.167). Catalysed by 4-nitrocatechol/4-nitrophenol 4-monooxygenase: PSHI2_17090.
- Phenol => 4-Hydroxybenzoate. 4-Hydroxybenzoate <=> Phenol + CO2 (R01238, EC 4.1.1.61). Catalysed by flavin prenyltransferase: ubiX (PSHI2_13790).
- Nitrobenzene => Catechol. Nitrobenzene + Oxygen + NADH + H+ <=> Catechol + Nitrite + NAD+ (R07706, EC 1.14.12.23). Catalysed by naphthalene 1,2-dioxygenase ferredoxin component: ndoA (PSHI2_16370).
- Crotonoyl-CoA => (S)-3-Hydroxybutanoyl-CoA. (S)-3-Hydroxybutanoyl-CoA <=> Crotonoyl-CoA + H2O (R03026, EC 4.2.1.17). Catalysed by enoyl-CoA hydratase: PSHI2_09960.
- Benzamide => Benzoate. Benzamide + H2O <=> Benzoate + Ammonia (R05590, EC 3.5.1.4). Catalysed by amidase: PSHI2_03530, PSHI2_13140.
- 3-O-Methylgallate => 2-Pyrone-4,6-dicarboxylate. 3-O-Methylgallate + Oxygen <=> 2-Pyrone-4,6-dicarboxylate + Methanol (R04280, EC 1.13.11.8). Catalysed by protocatechuate 4,5-dioxygenase, alpha chain: PSHI2_17650; protocatechuate 4,5-dioxygenase, beta chain: pcaH.
- 2-Pyrone-4,6-dicarboxylate => (1E)-4-Oxobut-1-ene-1,2,4-tricarboxylate. 2-Pyrone-4,6-dicarboxylate + H2O <=> (1E)-4-Oxobut-1-ene-1,2,4-tricarboxylate (R04277, EC 3.1.1.57). Catalysed by 2-pyrone-4,6-dicarboxylate lactonase: PSHI2_03820, PSHI2_17640.
- 3-Hydroxy-5-oxohexanoate => 3-Hydroxy-5-oxohexanoyl-CoA. 3-Hydroxy-5-oxohexanoate + Acetyl-CoA <=> 3-Hydroxy-5-oxohexanoyl-CoA + Acetate (R07832, EC 2.8.3.8). Catalysed by acetate CoA/acetoacetate CoA-transferase alpha subunit: PSHI2_16600; acetate CoA/acetoacetate CoA-transferase beta subunit: PSHI2_16590.
- Gallate => (1E)-4-Oxobut-1-ene-1,2,4-tricarboxylate. Gallate + Oxygen <=> (1E)-4-Oxobut-1-ene-1,2,4-tricarboxylate (R09565, EC 1.13.11.8). Catalysed by protocatechuate 4,5-dioxygenase, alpha chain: PSHI2_17650; protocatechuate 4,5-dioxygenase, beta chain: pcaH.
- 3-O-Methylgallate => 4-Carboxy-2-hydroxy-6-methoxy-6-oxohexa-2,4-dienoate. 3-O-Methylgallate + Oxygen <=> 4-Carboxy-2-hydroxy-6-methoxy-6-oxohexa-2,4-dienoate (R09272, EC 1.13.11.8). Catalysed by protocatechuate 4,5-dioxygenase, alpha chain: PSHI2_17650; protocatechuate 4,5-dioxygenase, beta chain: pcaH.
- 3-Hydroxyaminophenol <=> Aminohydroquinone (R06988, EC 5.4.4.3). Catalysed by 3-(hydroxyamino)phenol mutase: glnA (PSHI2_10140).
- 3-Hydroxyaminophenol <=> 4-Aminocatechol (R09284, EC 5.4.4.3). Catalysed by 3-(hydroxyamino)phenol mutase: glnA.
- 2-Hydroxy-2-hydropyrone-4,6-dicarboxylate + NAD+ <=> 2-Pyrone-4,6-dicarboxylate + NADH + H+ (R04278, EC 1.1.1.312). Catalysed by 2-hydroxy-4-carboxymuconate semialdehyde hemiacetal dehydrogenase: PSHI2_17670.
- 2-Hydroxy-2-hydropyrone-4,6-dicarboxylate + NADP+ <=> 2-Pyrone-4,6-dicarboxylate + NADPH + H+ (R04279, EC 1.1.1.312). Catalysed by 2-hydroxy-4-carboxymuconate semialdehyde hemiacetal dehydrogenase: PSHI2_17670.

The pathway described above: Aminobenzoate degradation - Polynucleobacter sp. SHI2
KEGG pathway poly00627
Class: Metabolism > Xenobiotics biodegradation and metabolism
